# Lipid metabolism > phytosterol biosynthesis > plant sterol pathway > sterol C-22 desaturase

Organism: Physcomitrium patens
Source: MapMan bin assignment (PLAZA 5.0)

Genes assigned to this bin (2):
- LOC112277322 (cytochrome P450 710A1)
- LOC112285903 (cytochrome P450 710A1)

Identifier: 5.5.1.9
Parent bin: Lipid metabolism > phytosterol biosynthesis > plant sterol pathway
